Pentose phosphate pathway - Sphingorhabdus lacus
KEGG pathway slaa00030
Organism: Sphingorhabdus lacus (Prokaryotes > Bacteria > Alphaproteobacteria > Sphingorhabdus)
The steps and any description are KEGG's general ones. This genome's genes are matched to them by orthology.
Only part of this genome's gene assignments is listed here.
Class: Metabolism > Carbohydrate metabolism

## Pentose phosphate pathway (Pentose phosphate cycle) (module M00004, complete in this genome)
Step 1: beta-D-Glucose 6-phosphate => D-Glucono-1,5-lactone 6-phosphate. beta-D-Glucose 6-phosphate + NADP+ <=> D-Glucono-1,5-lactone 6-phosphate + NADPH + H+ (R02736, EC 1.1.1.363, 1.1.1.49). Catalysed by glucose-6-phosphate 1-dehydrogenase: zwf (EUU25_02550). Alternatively: beta-D-Glucose 6-phosphate + NAD+ <=> D-Glucono-1,5-lactone 6-phosphate + NADH + H+ (R10907, EC 1.1.1.363). Catalysed by glucose-6-phosphate 1-dehydrogenase: zwf.
Step 2: D-Glucono-1,5-lactone 6-phosphate => 6-Phospho-D-gluconate. D-Glucono-1,5-lactone 6-phosphate + H2O <=> 6-Phospho-D-gluconate (R02035, EC 3.1.1.31). Catalysed by 6-phosphogluconolactonase: pgl (EUU25_02570).
Step 3: 6-Phospho-D-gluconate => D-Ribulose 5-phosphate. 6-Phospho-D-gluconate + NADP+ <=> D-Ribulose 5-phosphate + CO2 + NADPH + H+ (R01528, EC 1.1.1.44). Catalysed by 6-phosphogluconate dehydrogenase: gnd (EUU25_06210). Alternatively: 6-Phospho-D-gluconate + NAD+ <=> D-Ribulose 5-phosphate + CO2 + NADH + H+ (R10221, EC 1.1.1.343). Catalysed by 6-phosphogluconate dehydrogenase: gnd.
Step 4: D-Ribulose 5-phosphate <=> D-Xylulose 5-phosphate (R01529, EC 5.1.3.1). Catalysed by ribulose-phosphate 3-epimerase: EUU25_13060.
Step 5: From the product of step 3: D-Ribulose 5-phosphate <=> D-Ribose 5-phosphate. D-Ribose 5-phosphate <=> D-Ribulose 5-phosphate (R01056, EC 5.3.1.6). Catalysed by ribose 5-phosphate isomerase B: rpiB (EUU25_05900).
Step 6: D-Ribose 5-phosphate + D-Xylulose 5-phosphate <=> Sedoheptulose 7-phosphate + D-Glyceraldehyde 3-phosphate. Sedoheptulose 7-phosphate + D-Glyceraldehyde 3-phosphate <=> D-Ribose 5-phosphate + D-Xylulose 5-phosphate (R01641, EC 2.2.1.1). Catalysed by transketolase: tkt (EUU25_04395).
Step 7: Sedoheptulose 7-phosphate + D-Glyceraldehyde 3-phosphate <=> D-Erythrose 4-phosphate + D-Fructose 6-phosphate (R08575, EC 2.2.1.2). Catalysed by transaldolase: EUU25_00005, fsa (EUU25_09900), fsa (EUU25_16420).
Step 8: D-Erythrose 4-phosphate + D-Xylulose 5-phosphate <=> D-Fructose 6-phosphate + D-Glyceraldehyde 3-phosphate. D-Fructose 6-phosphate + D-Glyceraldehyde 3-phosphate <=> D-Erythrose 4-phosphate + D-Xylulose 5-phosphate (R01067, EC 2.2.1.1). Catalysed by transketolase: tkt.
Step 9: D-Fructose 6-phosphate <=> alpha-D-Glucose 6-phosphate. alpha-D-Glucose 6-phosphate <=> D-Fructose 6-phosphate (R13199, EC 5.3.1.9). Catalysed by glucose-6-phosphate isomerase: EUU25_04005.
Step 10: alpha-D-Glucose 6-phosphate <=> beta-D-Glucose 6-phosphate (R02739, EC 5.3.1.9). Catalysed by glucose-6-phosphate isomerase: EUU25_04005.

## Entner-Doudoroff pathway, glucose-6P => glyceraldehyde-3P + pyruvate (module M00008, complete in this genome)
Step 1: beta-D-Glucose 6-phosphate => D-Glucono-1,5-lactone 6-phosphate. Reaction R02736 (zwf), as in step 1 of module M00004.
Step 2: D-Glucono-1,5-lactone 6-phosphate => 6-Phospho-D-gluconate. Reaction R02035 (pgl), as in step 2 of module M00004.
Step 3: 6-Phospho-D-gluconate => 2-Dehydro-3-deoxy-6-phospho-D-gluconate. 6-Phospho-D-gluconate <=> 2-Dehydro-3-deoxy-6-phospho-D-gluconate + H2O (R02036, EC 4.2.1.12). Catalysed by phosphogluconate dehydratase: EUU25_02555.
Step 4: 2-Dehydro-3-deoxy-6-phospho-D-gluconate <=> D-Glyceraldehyde 3-phosphate + Pyruvate (R05605, EC 4.1.2.14). Catalysed by 2-dehydro-3-deoxyphosphogluconate aldolase / (4S)-4-hydroxy-2-oxoglutarate aldolase: eda (EUU25_02565).

## Further reactions
- D-Fructose 1,6-bisphosphate <=> D-Glyceraldehyde 3-phosphate. D-Fructose 1,6-bisphosphate <=> Glycerone phosphate + D-Glyceraldehyde 3-phosphate (R01068, EC 4.1.2.13). Catalysed by fructose-bisphosphate aldolase, class I: EUU25_04380.
- D-Ribose 5-phosphate <=> 5-Phospho-alpha-D-ribose 1-diphosphate. ATP + D-Ribose 5-phosphate <=> AMP + 5-Phospho-alpha-D-ribose 1-diphosphate (R01049, EC 2.7.6.1). Catalysed by ribose-phosphate pyrophosphokinase: prs (EUU25_06205), EUU25_12940.
- D-Fructose 1,6-bisphosphate => D-Fructose 6-phosphate. D-Fructose 1,6-bisphosphate + H2O <=> D-Fructose 6-phosphate + Orthophosphate (R00762, EC 3.1.3.11). Catalysed by fructose-1,6-bisphosphatase II / sedoheptulose-1,7-bisphosphatase: glpX (EUU25_11970).
- alpha-D-Glucose 6-phosphate <=> beta-D-Fructose 6-phosphate (R02740, EC 5.3.1.9). Catalysed by glucose-6-phosphate isomerase: EUU25_04005.
- D-Glucono-1,5-lactone => D-Gluconic acid. D-Glucono-1,5-lactone + H2O <=> D-Gluconic acid (R01519, EC 3.1.1.17). Catalysed by gluconolactonase: EUU25_11260.
- 2-Amino-2-deoxy-D-gluconate => 2-Dehydro-3-deoxy-D-gluconate. 2-Amino-2-deoxy-D-gluconate <=> 2-Dehydro-3-deoxy-D-gluconate + Ammonia (R01544, EC 4.3.1.9). Catalysed by glucosaminate ammonia-lyase: trxB (EUU25_00325).

## Modules complete in this genome
- Pentose phosphate pathway (Pentose phosphate cycle) (M00004)
- PRPP biosynthesis, ribose-5P => PRPP (M00005)
- Pentose phosphate pathway, oxidative phase, glucose-6P => ribulose-5P (M00006)
- Pentose phosphate pathway, non-oxidative phase, fructose-6P => ribose-5P (M00007)
- Entner-Doudoroff pathway, glucose-6P => glyceraldehyde-3P + pyruvate (M00008)
